Propanoate metabolism - Methanocella paludicola
KEGG pathway mpd00640
Organism: Methanocella paludicola (Prokaryotes > Archaea > Methanobacteriota > Methanocella)
Genes are placed on KEGG's reference pathway by orthology. The organism may not use every step.
Class: Metabolism > Carbohydrate metabolism

[Reactions]
Propanoyl-CoA <=> Propionyladenylate. Propionyladenylate + CoA <=> AMP + Propanoyl-CoA (R00926, EC 6.2.1.1). Catalysed by acetyl-CoA synthetase: acsA (MCP_0419), MCP_0935.
Propionyladenylate <=> Propanoate. ATP + Propanoate <=> Diphosphate + Propionyladenylate (R01354, EC 6.2.1.1). Catalysed by acetyl-CoA synthetase: acsA, MCP_0935.
Propanoate <=> Propanoyl-CoA. ATP + Propanoate + CoA <=> ADP + Orthophosphate + Propanoyl-CoA (R00920, EC 6.2.1.13). Catalysed by acetate---CoA ligase (ADP-forming) subunit alpha: acdA (MCP_0449); acetate---CoA ligase (ADP-forming) subunit beta: acdB (MCP_0448); acetate---CoA ligase (ADP-forming): MCP_2918.
Propanoyl-CoA => 2-Oxobutanoate. 2 Oxidized ferredoxin + 2-Oxobutanoate + CoA <=> 2 Reduced ferredoxin + Propanoyl-CoA + CO2 + 2 H+ (R01199, EC 1.2.7.1). Catalysed by pyruvate ferredoxin oxidoreductase alpha subunit: MCP_2613, MCP_1257; pyruvate ferredoxin oxidoreductase beta subunit: MCP_1258, MCP_2614; pyruvate ferredoxin oxidoreductase delta subunit: MCP_1255, MCP_2612; pyruvate ferredoxin oxidoreductase gamma subunit: MCP_2611, MCP_1256.
Enzyme N6-(dihydrolipoyl)lysine => Enzyme N6-(lipoyl)lysine. Enzyme N6-(dihydrolipoyl)lysine + NAD+ <=> Enzyme N6-(lipoyl)lysine + NADH + H+ (R07618, EC 1.8.1.4). Catalysed by dihydrolipoyl dehydrogenase: pdhD (MCP_1720).
